Pathway: Sulfur relay system - Pseudobutyrivibrio xylanivorans
KEGG pathway pxv04122
Organism: Pseudobutyrivibrio xylanivorans (Prokaryotes > Bacteria > Clostridia > Pseudobutyrivibrio)
Projected from a reference pathway through KEGG orthologs, so not all of it need apply to this organism.
Class: Genetic Information Processing > Folding, sorting and degradation

Interactions and regulation (reference wiring, genes placed by orthology)
- nifS/FXF36_13040 [iscS] activates thiI.

Genes
- FXF36_13040: cysteine desulfurase [K04487; EC 2.8.1.7]
- nifS (FXF36_11020): cysteine desulfurase NifS [K04487; EC 2.8.1.7]
- mnmA (FXF36_14340): tRNA 2-thiouridine(34) synthase MnmA [K00566; EC 2.8.1.13]
- thiI (FXF36_13035): tRNA 4-thiouridine(8) synthase ThiI [K03151; EC 2.8.1.4]
